Lipid metabolism > sphingolipid biosynthesis > ketosphinganine reductase (TSC10)
Solanum tuberosum, MapMan bin assignment (PLAZA 5.0)

Identifier: 5.4.3
Parent bin: Lipid metabolism > sphingolipid biosynthesis

Genes assigned to this bin (2):
- PGSC0003DMG402004220
- PGSC0003DMG401011813
